Glycine, serine and threonine metabolism - Pseudomonas iranensis
KEGG pathway pie00260
Organism: Pseudomonas iranensis (Prokaryotes > Bacteria > other Gammaproteobacteria > Pseudomonas)
Genes are placed on KEGG's reference pathway by orthology. The organism may not use every step.
Only part of this genome's gene assignments is listed here.
Class: Metabolism > Amino acid metabolism

## Betaine degradation, bacteria, betaine => pyruvate (module M00975, complete in this genome)
1. Betaine => N,N-Dimethylglycine. Betaine + NADH + H+ + Oxygen <=> N,N-Dimethylglycine + NAD+ + Formaldehyde + H2O (R13016, EC 1.14.13.251). Catalysed by glycine betaine monooxygenase A: HU724_013175, gbcA (HU724_026040); glycine betaine monooxygenase B: gbcB (HU724_026035).
2. N,N-Dimethylglycine => Sarcosine. N,N-Dimethylglycine + 2 Oxidized ferredoxin + H2O <=> Sarcosine + Formaldehyde + 2 Reduced ferredoxin + 2 H+ (R13028, EC 1.5.7.3). Catalysed by N,N-dimethylglycine/sarcosine dehydrogenase: dgcA (HU724_026060); N,N-dimethylglycine/sarcosine dehydrogenase ferredoxin subunit: dgcB (HU724_026055).
3. Sarcosine => Glycine. Sarcosine + H2O + Oxygen <=> Glycine + Formaldehyde + Hydrogen peroxide (R00610, EC 1.5.3.1). Catalysed by sarcosine oxidase, subunit alpha: HU724_026000; sarcosine oxidase, subunit beta: HU724_026010; sarcosine oxidase, subunit delta: HU724_026005; sarcosine oxidase, subunit gamma: HU724_025995. Alternatively: Sarcosine + Tetrahydrofolate + Oxygen <=> Glycine + 5,10-Methylenetetrahydrofolate + Hydrogen peroxide (R12967, EC 1.5.3.24). Catalysed by sarcosine oxidase, subunit alpha: HU724_026000; sarcosine oxidase, subunit beta: HU724_026010; sarcosine oxidase, subunit delta: HU724_026005; sarcosine oxidase, subunit gamma: HU724_025995. Alternatively: Sarcosine + 2 Oxidized ferredoxin + H2O <=> Glycine + Formaldehyde + 2 Reduced ferredoxin + 2 H+ (R13029, EC 1.5.7.3). Catalysed by N,N-dimethylglycine/sarcosine dehydrogenase: dgcA; N,N-dimethylglycine/sarcosine dehydrogenase ferredoxin subunit: dgcB.
4. Glycine <=> L-Serine. 5,10-Methylenetetrahydrofolate + Glycine + H2O <=> Tetrahydrofolate + L-Serine (R00945, EC 2.1.2.1). Catalysed by glycine hydroxymethyltransferase: HU724_024360, HU724_026015.
5. L-Serine => Pyruvate. L-Serine <=> Pyruvate + Ammonia (R00220, EC 4.3.1.17, 4.3.1.19). Catalysed by L-serine dehydratase: HU724_005480, HU724_021915, HU724_026130; threonine dehydratase: ilvA (HU724_015770), ilvA (HU724_026835).

## Threonine biosynthesis, aspartate => homoserine => threonine (module M00018, complete in this genome)
1. L-Aspartate => 4-Phospho-L-aspartate. ATP + L-Aspartate <=> ADP + 4-Phospho-L-aspartate (R00480, EC 2.7.2.4). Catalysed by aspartate kinase: HU724_021390.
2. 4-Phospho-L-aspartate => L-Aspartate 4-semialdehyde. L-Aspartate 4-semialdehyde + Orthophosphate + NADP+ <=> 4-Phospho-L-aspartate + NADPH + H+ (R02291, EC 1.2.1.11). Catalysed by aspartate-semialdehyde dehydrogenase: asd (HU724_010235).
3. L-Aspartate 4-semialdehyde <=> L-Homoserine. L-Homoserine + NAD+ <=> L-Aspartate 4-semialdehyde + NADH + H+ (R01773, EC 1.1.1.3). Catalysed by homoserine dehydrogenase: HU724_006020. Alternatively: L-Homoserine + NADP+ <=> L-Aspartate 4-semialdehyde + NADPH + H+ (R01775, EC 1.1.1.3). Catalysed by homoserine dehydrogenase: HU724_006020.
4. L-Homoserine => O-Phospho-L-homoserine. ATP + L-Homoserine <=> ADP + O-Phospho-L-homoserine (R01771, EC 2.7.1.39). Catalysed by phosphoserine / homoserine phosphotransferase: thrH (HU724_009540); homoserine kinase type II: HU724_001285.
5. O-Phospho-L-homoserine => L-Threonine. O-Phospho-L-homoserine + H2O <=> L-Threonine + Orthophosphate (R01466, EC 4.2.3.1). Catalysed by threonine synthase: thrC (HU724_006025).

## Serine biosynthesis, glycerate-3P => serine (module M00020, complete in this genome)
1. 3-Phospho-D-glycerate <=> 3-Phosphonooxypyruvate. 3-Phospho-D-glycerate + NAD+ <=> 3-Phosphonooxypyruvate + NADH + H+ (R01513, EC 1.1.1.95). Catalysed by D-3-phosphoglycerate dehydrogenase / 2-oxoglutarate reductase: HU724_013765, serA (HU724_026865).
2. 3-Phosphonooxypyruvate <=> O-Phospho-L-serine. O-Phospho-L-serine + 2-Oxoglutarate <=> 3-Phosphonooxypyruvate + L-Glutamate (R04173, EC 2.6.1.52). Catalysed by phosphoserine aminotransferase: serC (HU724_020395).
3. O-Phospho-L-serine => L-Serine. O-Phospho-L-serine + H2O <=> L-Serine + Orthophosphate (R00582, EC 3.1.3.3). Catalysed by phosphoserine phosphatase: serB (HU724_003430); phosphoserine / homoserine phosphotransferase: thrH.

## Betaine biosynthesis, choline => betaine (module M00555, complete in this genome)
1. Choline => Betaine aldehyde. Choline + Acceptor <=> Betaine aldehyde + Reduced acceptor (R01025, EC 1.1.99.1). Catalysed by choline dehydrogenase: betA (HU724_026165).
2. Betaine aldehyde => Betaine. Betaine aldehyde + NAD+ + H2O <=> Betaine + NADH + 2 H+ (R02565, EC 1.2.1.8). Catalysed by betaine-aldehyde dehydrogenase: HU724_022295, betB (HU724_026160). Alternatively: Betaine aldehyde + NADP+ + H2O <=> Betaine + NADPH + 2 H+ (R02566, EC 1.2.1.8). Catalysed by betaine-aldehyde dehydrogenase: HU724_022295, betB.

## Glycine cleavage system (module M00621, complete in this genome)
1. Glycine + Lipoylprotein <=> [Protein]-S8-aminomethyldihydrolipoyllysine + CO2 (R03425, EC 1.4.4.2). Catalysed by glycine cleavage system P protein (glycine dehydrogenase): gcvP (HU724_021910), gcvP (HU724_027050).
2. [Protein]-S8-aminomethyldihydrolipoyllysine + Tetrahydrofolate <=> Dihydrolipoylprotein + 5,10-Methylenetetrahydrofolate + Ammonia (R04125, EC 2.1.2.10). Catalysed by glycine cleavage system T protein (aminomethyltransferase): gcvT (HU724_021920), gcvT (HU724_027060).
3. Dihydrolipoylprotein => Lipoylprotein. Dihydrolipoylprotein + NAD+ <=> Lipoylprotein + NADH + H+ (R03815, EC 1.8.1.4). Catalysed by dihydrolipoyl dehydrogenase: lpdA (HU724_000805), lpdA (HU724_008765), lpdA (HU724_017570).
4. From the substrate of step 2: Glycine + Tetrahydrofolate => Ammonia + 5,10-Methylenetetrahydrofolate. Glycine + Tetrahydrofolate + NAD+ <=> 5,10-Methylenetetrahydrofolate + Ammonia + CO2 + NADH + H+ (R01221, EC 1.4.1.27). Catalysed by glycine cleavage system P protein (glycine dehydrogenase): gcvP; dihydrolipoyl dehydrogenase: lpdA; glycine cleavage system T protein (aminomethyltransferase): gcvT; glycine cleavage system H protein: gcvH (HU724_021905), gcvH (HU724_027055).

## Cysteine biosynthesis, homocysteine + serine => cysteine (module M00338, complete in this genome)
1. L-Serine + L-Homocysteine => L-Cystathionine. L-Serine + L-Homocysteine <=> L-Cystathionine + H2O (R01290, EC 4.2.1.22). Catalysed by cystathionine beta-synthase: HU724_016600.
2. L-Cystathionine <=> L-Cysteine. L-Cystathionine + H2O <=> L-Cysteine + Ammonia + 2-Oxobutanoate (R01001, EC 4.4.1.1). Catalysed by cystathionine gamma-lyase: HU724_016605.

## Further reactions
  L-Aspartate 4-semialdehyde => L-2,4-Diaminobutanoate. L-Glutamate + L-Aspartate 4-semialdehyde <=> 2-Oxoglutarate + L-2,4-Diaminobutanoate (R06977, EC 2.6.1.76). Catalysed by diaminobutyrate-2-oxoglutarate transaminase: HU724_019725.
  L-Threonine <=> Glycine. L-Threonine <=> Glycine + Acetaldehyde (R00751, EC 4.1.2.48). Catalysed by threonine aldolase: ltaE (HU724_021400), HU724_026025.
  Aminoacetone => Methylglyoxal. Aminoacetone + H2O + Oxygen <=> Methylglyoxal + Ammonia + Hydrogen peroxide (R02529, EC 1.4.3.4). Catalysed by monoamine oxidase: HU724_026380.
  Glycine <=> L-Allothreonine. L-Allothreonine <=> Glycine + Acetaldehyde (R06171, EC 4.1.2.48). Catalysed by threonine aldolase: ltaE, HU724_026025.
  L-Allothreonine => L-2-Amino-3-oxobutanoic acid. L-Allothreonine + NADP+ <=> L-2-Amino-3-oxobutanoic acid + NADPH + H+ (R10851, EC 1.1.1.381). Catalysed by 3-hydroxy acid dehydrogenase / malonic semialdehyde reductase: HU724_003730.
  L-Threonine => 2-Oxobutanoate. L-Threonine <=> 2-Oxobutanoate + Ammonia (R00996, EC 4.3.1.19). Catalysed by threonine dehydratase: ilvA.
  L-Serine <=> D-Serine (R00589, EC 5.1.1.10). Catalysed by amino-acid racemase: HU724_014305.
  L-Serine => L-Cysteine. L-Serine + Hydrogen sulfide <=> L-Cysteine + H2O (R00891, EC 4.2.1.22). Catalysed by cystathionine beta-synthase: HU724_016600.
  L-Serine => Phosphatidylserine. CDP-diacylglycerol + L-Serine <=> CMP + Phosphatidylserine (R01800, EC 2.7.8.8). Catalysed by CDP-diacylglycerol---serine O-phosphatidyltransferase: pssA (HU724_014815); CDP-diacylglycerol---serine O-phosphatidyltransferase: pssA (HU724_023890).
  L-Serine => L-Tryptophan. L-Serine + Indoleglycerol phosphate <=> L-Tryptophan + D-Glyceraldehyde 3-phosphate + H2O (R02722, EC 4.2.1.20). Catalysed by tryptophan synthase alpha chain: trpA (HU724_001520); tryptophan synthase beta chain: trpB (HU724_001515).
  D-Glycerate <=> Hydroxypyruvate. D-Glycerate + NAD+ <=> Hydroxypyruvate + NADH + H+ (R01388, EC 1.1.1.29, 1.1.1.81). Catalysed by glycerate dehydrogenase: HU724_023480; glyoxylate/hydroxypyruvate/2-ketogluconate reductase: HU724_005560.
  D-Glycerate <=> Hydroxypyruvate. D-Glycerate + NADP+ <=> Hydroxypyruvate + NADPH + H+ (R01392, EC 1.1.1.79, 1.1.1.81). Catalysed by glyoxylate/hydroxypyruvate/2-ketogluconate reductase: HU724_005560.
  D-Glycerate => 2-Phospho-D-glycerate. D-Glycerate + ATP <=> 2-Phospho-D-glycerate + ADP (R08572, EC 2.7.1.165). Catalysed by glycerate 2-kinase: HU724_015865; glycerate 2-kinase: HU724_008655.
  2-Phospho-D-glycerate <=> 3-Phospho-D-glycerate (R01518, EC 5.4.2.12). Catalysed by 2,3-bisphosphoglycerate-independent phosphoglycerate mutase: gpmI (HU724_002560).

## Modules complete in this genome
  Serine biosynthesis, glycerate-3P => serine (M00020)
  Cysteine biosynthesis, homocysteine + serine => cysteine (M00338)
  Threonine biosynthesis, aspartate => homoserine => threonine (M00018)
  Betaine biosynthesis, choline => betaine (M00555)
  Glycine cleavage system (M00621)
  Betaine degradation, bacteria, betaine => pyruvate (M00975)
